MapMan bin: Protein homeostasis > proteolysis > cysteine-type peptidase activities
Species: Secale cereale
Database: MapMan bin assignment (PLAZA 5.0)
Identifier: 19.4.1
Parent bin: Protein homeostasis > proteolysis
Child terms with annotated genes: Protein homeostasis > proteolysis > cysteine-type peptidase activities > C1-class protease (Papain) (41); Protein homeostasis > proteolysis > cysteine-type peptidase activities > C2-class calcium-activated protease (Phytocalpain) (1); Protein homeostasis > proteolysis > cysteine-type peptidase activities > C13-class asparaginyl endopeptidase (Legumain) (12); Protein homeostasis > proteolysis > cysteine-type peptidase activities > C15-class pyrrolidone-carboxylate peptidase (1); Protein homeostasis > proteolysis > cysteine-type peptidase activities > C26-class gamma-glutamyl peptidase (3); Protein homeostasis > proteolysis > cysteine-type peptidase activities > C50-class protease separase (AESP) (3); Protein homeostasis > proteolysis > cysteine-type peptidase activities > C97-class peptidase (PPPDE) (12)

Protein homeostasis > proteolysis > cysteine-type peptidase activities > C1-class protease (Papain) (41):
GWHGASIY008543 GWHGASIY040186 GWHGASIY033707 GWHGASIY026943 GWHGASIY018695 GWHGASIY015286 GWHGASIY017129 GWHGASIY002895 GWHGASIY026164 GWHGASIY018696 GWHGASIY033247 GWHGASIY041609 GWHGASIY018542 GWHGASIY040711 GWHGASIY011816 GWHGASIY010015 GWHGASIY011841 GWHGASIY018541 GWHGASIY029258 GWHGASIY007607 GWHGASIY033706 GWHGASIY004324 GWHGASIY007690 GWHGASIY000038 GWHGASIY040012
GWHGASIY043729 GWHGASIY039028 GWHGASIY029259 GWHGASIY027509 GWHGASIY019536 GWHGASIY041578 GWHGASIY043727 GWHGASIY018307 GWHGASIY031475 GWHGASIY016431 GWHGASIY010456 GWHGASIY033994 GWHGASIY007605 GWHGASIY025415 GWHGASIY010455 GWHGASIY041610

Protein homeostasis > proteolysis > cysteine-type peptidase activities > C2-class calcium-activated protease (Phytocalpain) (1):
GWHGASIY027275

Protein homeostasis > proteolysis > cysteine-type peptidase activities > C13-class asparaginyl endopeptidase (Legumain) (12):
- GWHGASIY032368
- GWHGASIY009982
- GWHGASIY009971
- GWHGASIY038864
- GWHGASIY037976
- GWHGASIY035460
- GWHGASIY009962
- GWHGASIY038732
- GWHGASIY010217
- GWHGASIY015004
- GWHGASIY009964
- GWHGASIY009957

Protein homeostasis > proteolysis > cysteine-type peptidase activities > C15-class pyrrolidone-carboxylate peptidase (1):
GWHGASIY007106

Protein homeostasis > proteolysis > cysteine-type peptidase activities > C26-class gamma-glutamyl peptidase (3):
GWHGASIY018175, GWHGASIY026291, GWHGASIY031427

Protein homeostasis > proteolysis > cysteine-type peptidase activities > C50-class protease separase (AESP) (3):
GWHGASIY011908, GWHGASIY011910, GWHGASIY033423

Protein homeostasis > proteolysis > cysteine-type peptidase activities > C97-class peptidase (PPPDE) (12):
- GWHGASIY002087
- GWHGASIY002341
- GWHGASIY010418
- GWHGASIY019552
- GWHGASIY021287
- GWHGASIY022867
- GWHGASIY030537
- GWHGASIY030577
- GWHGASIY032292
- GWHGASIY035373
- GWHGASIY037993
- GWHGASIY040090
